Alternate Carbon Metabolism in Sanguibacter suarezii NBRC 16159
Subsystem of EMBL GEMs Sanguibacter suarezii NBRC 16159, a genome-scale metabolic model of Sanguibacter suarezii NBRC 16159. It holds 79 reactions and 71 genes.
The model file names no subsystems; reactions are grouped by the subsystem or pathway that their identifiers have in BiGG, VMH, KEGG or MetaCyc, so a group may be only a fragment of its pathway.

reaction | equation | compartment | EC | gene rule | PMID
2hh24dd hydratase | H2O + 2-Hydroxyhepta-2-4-dienedioate → 2,4-Dihydroxyhept-2-enedioate | cytosol | - | WP_083941603.1 | -
2,4-dihydroxyhept-2-ene-1,7-dioic acid aldolase | 2,4-Dihydroxyhept-2-enedioate → Pyruvate + Succinic semialdehyde | cytosol | 4.1.2.52 | - | -
Aldehyde dehydrogenase (propanal, NADP) | H2O + NADP+ + Propanal → 2 H+ + NADPH + Propionate (n-C3:0) | cytosol | - | WP_066461494.1 | -
Altronate hydrolase | D-Altronate → 2-Dehydro-3-deoxy-D-gluconate + H2O | cytosol | 4.2.1.7 | WP_066461206.1 | -
2-dehydro-3-deoxygluconokinase | 2-Dehydro-3-deoxy-D-gluconate + ATP → 2-Dehydro-3-deoxy-D-gluconate 6-phosphate + ADP + H+ | cytosol | 2.7.1.45 | WP_066464259.1 | -
N-acetyl-D-mannosamine kinase | N-Acetyl-D-mannosamine + ATP → N-Acetyl-D-mannosamine 6-phosphate + ADP + H+ | cytosol | 2.7.1.60 | WP_066461289.1 | -
N-acetylmannosamine 6-phosphate epimerase | N-Acetyl-D-mannosamine 6-phosphate ⇌ N-Acetyl-D-glucosamine 6-phosphate | cytosol | 5.1.3.9 | WP_066460368.1 | -
N-acetylglucosamine-6-phosphate deacetylase | N-Acetyl-D-glucosamine 6-phosphate + H2O → Acetate + D-Glucosamine 6-phosphate | cytosol | 3.5.1.25 | WP_083941547.1 | -
Glucosamine-6-phosphate deaminase | D-Glucosamine 6-phosphate + H2O → D-Fructose 6-phosphate + Ammonium | cytosol | 3.5.99.6 | WP_066460733.1 | -
Mannose-6-phosphate isomerase | D-Mannose 6-phosphate ⇌ D-Fructose 6-phosphate | cytosol | 5.3.1.8 | WP_066464024.1 or WP_066465409.1 | -
L-fucose isomerase | D Arabinose ⇌ D-Ribulose | cytosol | 5.3.1.3 | - | -
L-arabinose isomerase | L-Arabinose ⇌ L-Ribulose | cytosol | 5.3.1.4 | WP_066466211.1 | -
L-ribulokinase (L-ribulose) | ATP + L-Ribulose → ADP + H+ + L-Ribulose 5-phosphate | cytosol | 2.7.1.16 | WP_066466207.1 | -
L-ribulose-phosphate 4-epimerase | L-Ribulose 5-phosphate ⇌ D-Xylulose 5-phosphate | cytosol | 5.1.3.4 | WP_066466209.1 | -
3,5-cyclic-nucleotide phosphodiesterase | H2O + Cyclic diguanosine monophosphate → H+ + 5-Phosphoguanylyl(3->5)guanosine | cytosol | - | WP_066462591.1 or WP_066465494.1 or WP_066465550.1 | -
Cytidine hydrolase | Cytidine + H2O → Cytosine + D-Ribose | cytosol | 3.2.2.8 | WP_066465877.1 | -
Ribokinase | ATP + D-Ribose → ADP + H+ + Alpha-D-Ribose 5-phosphate | cytosol | 2.7.1.15 | WP_066465875.1 or WP_083942059.1 | -
Phosphopentomutase | Alpha-D-Ribose 1-phosphate ⇌ Alpha-D-Ribose 5-phosphate | cytosol | 5.4.2, 5.4.2.2, 5.4.2.7 | WP_066461981.1 | -
Galactarate dehydratase | D-Galactarate → 5-Dehydro-4-deoxy-D-glucarate + H2O | cytosol | 4.2.1.42 | WP_066461206.1 | -
5-dehydro-4-deoxyglucarate aldolase | 5-Dehydro-4-deoxy-D-glucarate → 2-Hydroxy-3-oxopropanoate + Pyruvate | cytosol | 4.1.2.20 | - | -
Tartronate semialdehyde reductase | 2-Hydroxy-3-oxopropanoate + H+ + NADH ⇌ (R)-Glycerate + NAD+ | cytosol | 1.1.1.60 | WP_066461376.1 | -
A-galactosidase (melibiose) | H2O + Melibiose → D-Galactose + D-Glucose | cytosol | 3.2.1.22 | WP_066460827.1 or WP_066461902.1 or WP_066465737.1 | -
Galactokinase | ATP + D-Galactose ⇌ ADP + Alpha-D-Galactose 1-phosphate + H+ | cytosol | 2.7.1.6 | WP_066465735.1 | -
UDPglucose--hexose-1-phosphate uridylyltransferase | Alpha-D-Galactose 1-phosphate + UDPglucose ⇌ D-Glucose 1-phosphate + UDPgalactose | cytosol | 2.7.7.12 | WP_083942315.1 | -
Phosphoglucomutase | D-Glucose 1-phosphate ⇌ D-Glucose 6-phosphate | cytosol | 5.4.2.5 | WP_066460764.1 or WP_066461981.1 | -
Alpha,alpha-trehalose-phosphate synthase (UDP-forming) | D-Glucose 6-phosphate + UDPglucose → H+ + Alpha,alpha'-Trehalose 6-phosphate + UDP | cytosol | 2.4.1.15 | WP_083942298.1 | -
Trehalose-6-phosphate hydrolase | H2O + Alpha,alpha'-Trehalose 6-phosphate → D-Glucose 6-phosphate + D-Glucose | cytosol | 3.2.1.93 | WP_066464996.1 | -
Xylose isomerase | D-Glucose ⇌ D-Fructose | cytosol | 5.3.1.5 | WP_066461292.1 | -
Hexokinase (D-fructose:ATP) | ATP + D-Fructose → ADP + D-Fructose 6-phosphate + H+ | cytosol | 2.7.1.4 | WP_066460734.1 or WP_066464166.1 | -
UDPglucose 4-epimerase | UDPglucose ⇌ UDPgalactose | cytosol | 5.1.3.2 | WP_066460218.1 or WP_066461151.1 or WP_066462906.1 or WP_066465098.1 or WP_066465129.1 or WP_083942254.1 | -
Galactitol-1-phosphate dehydrogenase | Galactitol 1-phosphate + NAD+ ⇌ H+ + NADH + D-Tagatose 6-phosphate | cytosol | 1.1.1.251, 1.1.1. | WP_066461389.1 | -
Phosphofructokinase | ATP + D-Tagatose 6-phosphate → ADP + H+ + D-Tagatose 1,6-biphosphate | cytosol | 2.7.1.56 | WP_066462133.1 | -
Tagatose-bisphosphate aldolase | D-Tagatose 1,6-biphosphate ⇌ Dihydroxyacetone phosphate + Glyceraldehyde 3-phosphate | cytosol | 4.1.2.40 | - | -
Rhamnulose-1-phosphate aldolase | L-Rhamnulose 1-phosphate ⇌ Dihydroxyacetone phosphate + L-Lactaldehyde | cytosol | 4.1.2.19 | - | -
Lactaldehyde dehydrogenase | H2O + L-Lactaldehyde + NAD+ → 2 H+ + L-Lactate + NADH | cytosol | 1.2.1.22 | WP_066461494.1 | -
Lacaldehyde reductase (S-propane-1,2-diol forming) | H+ + L-Lactaldehyde + NADH ⇌ (S)-Propane-1,2-diol + NAD+ | cytosol | 1.1.1.77 | WP_066461179.1 | -
Gluconokinase | ATP + D-Gluconate → 6-Phospho-D-gluconate + ADP + H+ | cytosol | 2.7.1.12 | WP_066460810.1 | -
Glucuronate isomerase (D-glucuronate) | D-Glucuronate ⇌ D-Fructuronate | cytosol | 5.3.1.12 | WP_083941693.1 | -
Mannonate oxidoreductase | D-Mannonate + NAD+ ⇌ D-Fructuronate + H+ + NADH | cytosol | 1.1.1.57 | WP_083941697.1 | -
Glucuronate isomerase (D-galacturonate) | D-Galacturonate ⇌ D-Tagaturonate | cytosol | 5.3.1.12 | WP_083941693.1 | -
Tagaturonate reductase | D-Altronate + NAD+ ⇌ H+ + NADH + D-Tagaturonate | cytosol | 1.1.1.58 | - | -
Hydroxypyruvate reductase (NADH) | H+ + Hydroxypyruvate + NADH → (R)-Glycerate + NAD+ | cytosol | 1.1.1.81 | WP_066461388.1 | -
Ketoinositol reductase | Myo-Inositol + NADP+ ⇌ H+ + NADPH + 2-Inosose | cytosol | - | WP_066464841.1 | -
B-galactosidase | H2O + Lactose → D-Galactose + D-Glucose | cytosol | 3.2.1.23 | WP_066461035.1 or WP_066461300.1 or WP_083941737.1 | -
B-galactosidase | H2O + Lactose → D-Galactose + D-Glucose | periplasm | 3.2.1.23 | WP_066460763.1 or WP_066461035.1 | -
D-mannonate hydrolyase | D-Mannonate → 2-Dehydro-3-deoxy-D-gluconate + H2O | cytosol | 4.2.1.8 | - | -
Maltose trehalose isomerase | Trehalose ⇌ Maltose | cytosol | 5.4.99.16 | WP_066464867.1 or WP_083942237.1 | -
Amylomaltase (maltotriose) | Maltose + Maltotriose → D-Glucose + Maltotetraose | cytosol | 2.4.1.25 | WP_066463750.1 | -
Amylomaltase (maltotetraose) | Maltose + Maltotetraose → D-Glucose + Maltopentaose | cytosol | 2.4.1.25 | WP_066463750.1 | -
Amylomaltase (maltopentaose) | Maltose + Maltopentaose → D-Glucose + Maltohexaose | cytosol | 2.4.1.25 | WP_066463750.1 | -
Amylomaltase (maltohexaose) | Maltose + Maltohexaose → D-Glucose + Maltoheptaose | cytosol | 2.4.1.25 | WP_066463750.1 | -
Maltodextrin glucosidase (maltoheptaose) | H2O + Maltoheptaose → D-Glucose + Maltohexaose | cytosol | 3.2.1.20 | WP_066460827.1 or WP_066461902.1 | -
Maltodextrin glucosidase (maltohexaose) | H2O + Maltohexaose → D-Glucose + Maltopentaose | cytosol | 3.2.1.20 | WP_066460827.1 or WP_066461902.1 | -
Maltodextrin glucosidase (maltopentaose) | H2O + Maltopentaose → D-Glucose + Maltotetraose | cytosol | 3.2.1.74 | WP_066460827.1 or WP_066461902.1 | -
Maltodextrin glucosidase (maltotetraose) | H2O + Maltotetraose → D-Glucose + Maltotriose | cytosol | - | WP_066460827.1 or WP_066461902.1 or WP_066462932.1 | -
Maltodextrin glucosidase (maltotriose) | H2O + Maltotriose → D-Glucose + Maltose | cytosol | 3.2.1.20 | WP_066460827.1 or WP_066461902.1 or WP_066462932.1 | -
2-Oxobutanoate formate lyase | 2-Oxobutanoate + CoA → Formate + Propanoyl-CoA | cytosol | 2.3.1.54 | WP_066462236.1 or (WP_066462236.1 and WP_066462489.1) | -
Pyruvate synthase | 2-Oxobutanoate + CoA + Ferredoxin (oxidized form 4:2) ⇌ CO2 + H+ + Propanoyl-CoA + Ferredoxin (reduced form 4:2) | cytosol | - | - | -
Phenylacetate-CoA ligase | ATP + CoA + Phenylacetic acid → AMP + Phenylacetyl-CoA + Diphosphate | cytosol | 6.2.1.30 | WP_066465691.1 | -
Phosphoglycolate phosphatase | 2-Phosphoglycolate + H2O → Glycolate + Phosphate | cytosol | 3.1.3.18 | WP_066460448.1 or WP_066462619.1 | -
Glycolate oxidase | Glycolate + Ubiquinone-8 → Glyoxylate + Ubiquinol-8 | cytosol | - | WP_066461911.1 | -
Glycolate oxidase | Glycolate + Menaquinone 8 → Glyoxylate + Menaquinol 8 | cytosol | - | WP_066461911.1 | -
Glycolate oxidase | 2-Demethylmenaquinone 8 + Glycolate → 2-Demethylmenaquinol 8 + Glyoxylate | cytosol | - | WP_066461911.1 | -
Phosphomannomutase | D-Mannose 1-phosphate ⇌ D-Mannose 6-phosphate | cytosol | 5.4.2.8 | WP_066461981.1 or WP_066464007.1 or WP_066464607.1 or WP_066465074.1 | -
Mannose 6-phosphate phosphatase | H2O + D-Mannose 6-phosphate → D-Mannose + Phosphate | cytosol | - | WP_066463340.1 | -
Hexokinase (D-mannose:ATP) | ATP + D-Mannose → ADP + H+ + D-Mannose 6-phosphate | cytosol | 2.7.1.7 | WP_066460734.1 | -
Phosphopentomutase 2 (deoxyribose) | 2-Deoxy-D-ribose 1-phosphate ⇌ 2-Deoxy-D-ribose 5-phosphate | cytosol | 5.4.2.7 | - | -
Deoxyribose-phosphate aldolase | 2-Deoxy-D-ribose 5-phosphate → Acetaldehyde + Glyceraldehyde 3-phosphate | cytosol | 4.1.2.4 | WP_083942146.1 | -
Aldehyde dehydrogenase (acetaldehyde, NAD) | Acetaldehyde + H2O + NAD+ → Acetate + 2 H+ + NADH | cytosol | 1.2.1.5 | WP_066461494.1 | -
Aldehyde dehydrogenase (acetaldehyde, NADP) | Acetaldehyde + H2O + NADP+ → Acetate + 2 H+ + NADPH | cytosol | 1.2.1.5 | WP_066461494.1 | -
L-rhamnose isomerase | L-Rhamnose ⇌ L-Rhamnulose | cytosol | 5.3.1.14 | WP_066461269.1 | -
Rhamnulokinase | ATP + L-Rhamnulose → ADP + H+ + L-Rhamnulose 1-phosphate | cytosol | 2.7.1.5 | WP_083941747.1 | -
Sucrose hydrolyzing enzyme | H2O + Sucrose → D-Fructose + D-Glucose | cytosol | 3.2.1.48 | - | -
Uridine hydrolase | H2O + Uridine → D-Ribose + Uracil | cytosol | 3.2.2.3 | WP_066465877.1 | -
Xylose isomerase | D-Xylose ⇌ D-Xylulose | cytosol | 5.3.1.5 | WP_066461292.1 | -
Xylulokinase | ATP + D-Xylulose → ADP + H+ + D-Xylulose 5-phosphate | cytosol | 2.7.1.17 | WP_083941717.1 | -
Glycerol-3-phosphatase | Glycerol 3-phosphate + H2O → Glycerol + Phosphate | cytosol | 3.1.3.21 | WP_066465711.1 | -
Glycerol dehydrogenase | Glycerol + NAD+ → Dihydroxyacetone + H+ + NADH | cytosol | 1.1.1.6 | WP_066460700.1 | -
Glycerol kinase | ATP + Glycerol → ADP + Glycerol 3-phosphate + H+ | cytosol | 2.7.1.30 | WP_066461504.1 | -